Protein biosynthesis > organelle machinery > plastidial ribosome > large ribosomal subunit proteome > component psRPL15
Ananas comosus, MapMan bin assignment (PLAZA 5.0)

Identifier: 17.7.2.1.13
Parent bin: Protein biosynthesis > organelle machinery > plastidial ribosome > large ribosomal subunit proteome

Genes assigned to this bin (1):
- LOC109721779 (50S ribosomal protein L15, chloroplastic)
